Fatty acid biosynthesis in Rhodococcus pyridinivorans

Class: Lipid metabolism. Proteins placed by automatic annotation (unreviewed entries).

Member: beta-ketoacyl-[acyl-carrier-protein] synthase III (EC 2.3.1.180). Genes: fabH (INP59_20360, A0A7T7LGG6)
  malonyl-[ACP] + acetyl-CoA + H(+) = 3-oxobutanoyl-[ACP] + CO2 + CoA [RHEA:12080]
Other members. Genes: acpP (INP59_14635, A0A7T7LER7)
